Organism: Trochodendron aralioides
Source: MapMan bin assignment (PLAZA 5.0)

Genes assigned to this bin (1):
- TAR381G0099

MapMan bin: Amino acid metabolism > degradation > lysine > D-2-hydroxyglutarate dehydrogenase
Identifier: 4.2.4.4
Parent bin: Amino acid metabolism > degradation > lysine
